Organism: Streptomyces gilvosporeus. Proteins placed by automatic annotation (unreviewed entries).

Sub-pathway: CDP-diacylglycerol from sn-glycerol 3-phosphate
Step 3 of 3: phosphatidate cytidylyltransferase (EC 2.7.7.41). Genes: B1H19_28885 (A0A1V0TXN1)
  a 1,2-diacyl-sn-glycero-3-phosphate + CTP + H(+) = a CDP-1,2-diacyl-sn-glycerol + diphosphate [RHEA:16229]

Pathway: CDP-diacylglycerol biosynthesis (phospholipid metabolism) in Streptomyces gilvosporeus.
